NFKBIA, NFKB1, RELA complex

Organism: Rattus norvegicus

Subunits
Nuclear factor NF-kappa-B p105 subunit (Nfkb1, UniProt Q63369). NF-kappa-B is a pleiotropic transcription factor present in almost all cell types and is the endpoint of a series of signal transduction events that are initiated by a vast array of stimuli related to many biological processes such as inflammation, immunity, differentiation, cell growth, tumorigenesis and apoptosis. NF-kappa-B is a homo- or heterodimeric complex formed by the Rel-like domain-containing proteins RELA/p65, RELB, NFKB1/p105, NFKB1/p50, REL and NFKB2/p52 and the heterodimeric p65-p50 complex appears to be most abundant one. The dimers bind at kappa-B sites in the DNA of their target genes and the individual dimers have distinct preferences for different kappa-B sites that they can bind with distinguishable affinity and specificity. Different dimer combinations act as transcriptional activators or repressors, respectively. NF-kappa-B is controlled by various mechanisms of post-translational modification and subcellular compartmentalization as well as by interactions with other cofactors or corepressors. NF-kappa-B complexes are held in the cytoplasm in an inactive state complexed with members of the NF-kappa-B inhibitor (I-kappa-B) family. In a conventional activation pathway, I-kappa-B is phosphorylated by I-kappa-B kinases (IKKs) in response to different activators, subsequently degraded thus liberating the active NF-kappa-B complex which translocates to the nucleus. NF-kappa-B heterodimeric p65-p50 and RelB-p50 complexes are transcriptional activators. The NF-kappa-B p50-p50 homodimer is a transcriptional repressor, but can act as a transcriptional activator when associated with BCL3. NFKB1 appears to have dual functions such as cytoplasmic retention of attached NF-kappa-B proteins by p105 and generation of p50 by a cotranslational processing. The proteasome-mediated process ensures the production of both p50 and p105 and preserves their independent function, although processing of NFKB1/p105 also appears to occur post-translationally. p50 binds to the kappa-B consensus sequence 5'-GGRNNYYCC-3', located in the enhancer region of genes involved in immune response and acute phase reactions. Plays a role in the regulation of apoptosis. Isoform 5, isoform 6 and isoform 7 act as inhibitors of transactivation of p50 NF-kappa-B subunit, probably by sequestering it in the cytoplasm. Isoform 3 (p98) (but not p84 or p105) acts as a transactivator of NF-kappa-B-regulated gene expression. In a complex with MAP3K8, NFKB1/p105 represses MAP3K8-induced MAPK signaling; active MAP3K8 is released by proteasome-dependent degradation of NFKB1/p105 (By similarity).
RELA (Rela, UniProt Q7TQN4)
NF-kappa-B inhibitor alpha (Nfkbia, UniProt B2RYS5). Inhibits the activity of dimeric NF-kappa-B/REL complexes by trapping REL dimers in the cytoplasm through masking of their nuclear localization signals. On cellular stimulation by immune and proinflammatory responses, becomes phosphorylated promoting ubiquitination and degradation, enabling the dimeric RELA to translocate to the nucleus and activate transcription (By similarity).

Reactions it takes part in
NFKBIA, NFKB1, RELA complex => NFKB1,RELA complex + NFKBIA with phosphate

Regulation
Protein kinase C complex activates (+) NFKBIA, NFKB1, RELA complex
NFKBIA, NFKB1, RELA complex activates (+) NF-kappa-B inhibitor alpha
NFKBIA, NFKB1, RELA complex activates (+) NFKB1,RELA complex
I-kappa-B kinase (IKK) complex activates (+) NFKBIA, NFKB1, RELA complex
NFKBIA, NFKB1, RELA complex activates (+) NFKBIA with phosphate
Inhibitor of nuclear factor kappa-B kinase activates (+) NFKBIA, NFKB1, RELA complex